Folate biosynthesis in Bernardetia litoralis DSM 6794

Genome GCF_000265505.1 (Bacteroidota); 7 of 9 orthologous groups present.

- FolE, GTP cyclohydrolase I (COG0302; EC 3.5.4.16): FLELI_RS08665 (WP_014797624.1, 226 aa), FLELI_RS14055 (WP_014798653.1, 264 aa)
- NIF3, GTP cyclohydrolase II (COG0327; EC 3.5.4.16): FLELI_RS19730 (WP_014799741.1, 275 aa)
- FolB, Dihydroneopterin aldolase (COG1539; EC 4.1.2.25): FLELI_RS16180 (WP_014799053.1, 123 aa)
- FolK, 7,8-dihydro-6-hydroxymethylpterin-pyrophosphokinase (COG0801; EC 2.7.6.3): FLELI_RS16365 (WP_014799089.1, 175 aa)
- FolP, Dihydropteroate synthase (COG0294; EC 2.5.1.15): FLELI_RS07395 (WP_014797393.1, 278 aa)
- FolC, Folylpolyglutamate synthase/Dihydrofolate synthase (COG0285; EC 6.3.2.12;EC 6.3.2.17): FLELI_RS16150 (WP_014799047.1, 469 aa)
- FolA, Dihydrofolate reductase (COG0262; EC 1.5.1.3): FLELI_RS16800 (WP_014799167.1, 167 aa)
Not found in this genome: FolE2 (COG1469), PhoA (COG1785)
